7,8-dihydroneopterin triphosphate biosynthesis in Gordonia oryzae

Class: Cofactor biosynthesis. Proteins placed by automatic annotation (unreviewed entries).

Sub-pathway: 7,8-dihydroneopterin triphosphate from GTP
Step 1 of 1: GTP cyclohydrolase I (EC 3.5.4.16). Genes: folE (EF294_19885, A0A3N4GEG2)
  GTP + H2O = 7,8-dihydroneopterin 3'-triphosphate + formate + H(+) [RHEA:17473]
